DTDP-L-rhamnose biosynthesis in Candidatus Termititenax persephonae

Class: Carbohydrate biosynthesis. Proteins placed by automatic annotation (unreviewed entries).

Member: dTDP-4-dehydrorhamnose 3,5-epimerase (EC 5.1.3.13). Genes: rmlC (NO2_0307, A0A388TFL4)
  dTDP-4-dehydro-6-deoxy-alpha-D-glucose = dTDP-4-dehydro-beta-L-rhamnose [RHEA:16969]
Other members. Genes: rmlD (NO2_0899, A0A388TGV6)
